# Carbapenem biosynthesis - Achromobacter veterisilvae
KEGG pathway avh00332
Organism: Achromobacter veterisilvae (Prokaryotes > Bacteria > Betaproteobacteria > Achromobacter)
The steps and any description are KEGG's general ones. This genome's genes are matched to them by orthology.
Only part of this genome's gene assignments is listed here.
Class: Metabolism > Biosynthesis of other secondary metabolites

Reactions
* L-Glutamate => L-Glutamyl 5-phosphate. ATP + L-Glutamate <=> ADP + L-Glutamyl 5-phosphate (R00239, EC 2.7.2.11). Catalysed by glutamate 5-kinase: proB (WHX56_02550).
